Chorismate biosynthesis in Nonlabens ponticola

Class: Metabolic intermediate biosynthesis. Proteins placed by automatic annotation (unreviewed entries).

Sub-pathway: chorismate from D-erythrose 4-phosphate and phosphoenolpyruvate
Step 3 of 7: 3-dehydroquinate dehydratase (EC 4.2.1.10). Genes: aroQ (EJ995_05910, A0A3S9MX27)
  3-dehydroquinate = 3-dehydroshikimate + H2O [RHEA:21096]
Step 5 of 7: shikimate kinase (EC 2.7.1.71). Genes: aroK (EJ995_11855, A0A3S9N0H2)
  shikimate + ATP = 3-phosphoshikimate + ADP + H(+) [RHEA:13121]
Step 6 of 7: 3-phosphoshikimate 1-carboxyvinyltransferase (EC 2.5.1.19). Genes: EJ995_04740 (A0A3S9MWS7)
  3-phosphoshikimate + phosphoenolpyruvate = 5-O-(1-carboxyvinyl)-3-phosphoshikimate + phosphate [RHEA:21256]
Step 7 of 7: chorismate synthase (EC 4.2.3.5). Genes: aroC (EJ995_08710, A0A3S9MYY7)
  5-O-(1-carboxyvinyl)-3-phosphoshikimate = chorismate + phosphate [RHEA:21020]
